One subsystem of KBase model GCF_000689415.1, a genome-scale metabolic model of Pseudomonas knackmussii B13: 5 reactions and 6 genes.
The model file names no subsystems; reactions are grouped by the subsystem or pathway that their identifiers have in BiGG, VMH, KEGG or MetaCyc, so a group may be only a fragment of its pathway.

reaction | equation | compartment | EC | gene rule | PMID
Biotin synthase | S-Adenosyl-L-methionine + S + Dethiobiotin → L-Methionine + H+ + BIOT + 5'-Deoxyadenosine | cytosol | 2.8.1.6 | PKB_RS02500 | -
2C-methyl-D-erythritol 2,4 cyclodiphosphate dehydratase | NADH + H+ + 2-C-methyl-D-erythritol2-4-cyclodiphosphate → H2O + NAD + 1-Hydroxy-2-methyl-2-butenyl 4-diphosphate | cytosol | - | PKB_RS05210 | -
thiazole phosphate synthesis | ATP + L-Tyrosine + L-Cysteine + 1-deoxy-D-xylulose5-phosphate → H2O + CO2 + PPi + AMP + L-Alanine + 2 H+ + 4-Methyl-5--2-phosphoethyl-thiazole + 4-Hydroxy-benzylalcohol | cytosol | - | PKB_RS01970 and PKB_RS18385 and PKB_RS01975 | -
Cobalt-precorrin-2 C(20)-methyltransferase | S-Adenosyl-L-methionine + 2 H+ + Cobalt-precorrin 2 ⇌ S-Adenosyl-homocysteine + Cobalt-precorrin 3 | cytosol | 2.1.1.151 | PKB_RS03245 | -
S-adenosylmethione:2-demethylmenaquinone methyltransferase | S-Adenosyl-L-methionine + 2-Demethylmenaquinone 8 → S-Adenosyl-homocysteine + H+ + Menaquinone 8 | cytosol | - | - | -

Genes: PKB_RS02500, PKB_RS05210, PKB_RS01970, PKB_RS18385, PKB_RS01975, PKB_RS03245

Subsystem: Cofactor and Prosthetic Group Biosynthesis